# Carbapenem biosynthesis - Arenibacter algicola
KEGG pathway aalg00332
Organism: Arenibacter algicola (Prokaryotes > Bacteria > Bacteroidota > Arenibacter)
Genes are placed on KEGG's reference pathway by orthology. The organism may not use every step.
Class: Metabolism > Biosynthesis of other secondary metabolites

[Reactions]
L-Glutamate => L-Glutamyl 5-phosphate. ATP + L-Glutamate <=> ADP + L-Glutamyl 5-phosphate (R00239, EC 2.7.2.11). Catalysed by glutamate 5-kinase: AREALGSMS7_00804, AREALGSMS7_02106.
L-Glutamyl 5-phosphate => L-Glutamate 5-semialdehyde. L-Glutamate 5-semialdehyde + Orthophosphate + NADP+ <=> L-Glutamyl 5-phosphate + NADPH + H+ (R03313, EC 1.2.1.41). Catalysed by glutamate-5-semialdehyde dehydrogenase: AREALGSMS7_00805, AREALGSMS7_02107.
